EMBL GEMs Nocardiopsis gilva YIM 90087: Tyrosine, Tryptophan, and Phenylalanine Metabolism
Organism: Nocardiopsis gilva YIM 90087
20 reactions and 26 genes.
The model file names no subsystems; reactions are grouped by the subsystem or pathway that their identifiers have in BiGG, VMH, KEGG or MetaCyc, so a group may be only a fragment of its pathway.

reaction | equation | compartment | EC | gene rule | PMID
DDPA: 3-deoxy-D-arabino-heptulosonate 7-phosphate synthetase | D-Erythrose 4-phosphate + H2O + Phosphoenolpyruvate -> 2-Dehydro-3-deoxy-D-arabino-heptonate 7-phosphate + Phosphate | cytosol | 2.5.1.54 | WP_017617063.1 or WP_017617352.1 or WP_017619668.1 | -
DHQS: 3-dehydroquinate synthase | 2-Dehydro-3-deoxy-D-arabino-heptonate 7-phosphate -> 3-Dehydroquinate + Phosphate | cytosol | 4.2.3.4 | WP_017617001.1 or WP_083919980.1 | -
DHQTi: 3-dehydroquinate dehydratase, irreversible | 3-Dehydroquinate -> 3-Dehydroshikimate + H2O | cytosol | 4.2.1.10 | WP_017616615.1 | -
SHK3Dr: Shikimate dehydrogenase | 3-Dehydroshikimate + H+ + NADPH <-> NADP+ + Shikimate | cytosol | 1.1.1.282 | WP_017619160.1 | -
SHKK: Shikimate kinase | ATP + Shikimate -> ADP + H+ + Shikimate 5-phosphate | cytosol | 2.7.1.71 | WP_017617002.1 | -
PSCVT: 3-phosphoshikimate 1-carboxyvinyltransferase | Phosphoenolpyruvate + Shikimate 5-phosphate <-> 5-O-(1-Carboxyvinyl)-3-phosphoshikimate + Phosphate | cytosol | 2.5.1.19 | WP_017619223.1 or WP_026125514.1 | -
CHORS: Chorismate synthase | 5-O-(1-Carboxyvinyl)-3-phosphoshikimate -> Chorismate + Phosphate | cytosol | 4.2.3.5 | WP_017617003.1 | -
ANS: Anthranilate synthase | Chorismate + L-Glutamine -> Anthranilate + L-Glutamate + H+ + Pyruvate | cytosol | 4.1.3.27 | WP_017617177.1 | -
ANPRT: Anthranilate phosphoribosyltransferase | Anthranilate + 5-Phospho-alpha-D-ribose 1-diphosphate -> Diphosphate + N-(5-Phospho-D-ribosyl)anthranilate | cytosol | 2.4.2.18 | - | -
PRAIi: Phosphoribosylanthranilate isomerase (irreversible) | N-(5-Phospho-D-ribosyl)anthranilate -> 1-(2-Carboxyphenylamino)-1-deoxy-D-ribulose 5-phosphate | cytosol | 5.3.1.24 | WP_017616929.1 | -
IGPS: Indole-3-glycerol-phosphate synthase | 1-(2-Carboxyphenylamino)-1-deoxy-D-ribulose 5-phosphate + H+ -> C'-(3-Indolyl)-glycerol 3-phosphate + CO2 + H2O | cytosol | 4.1.1.48 | WP_017616915.1 | -
TRPS1: Tryptophan synthase (indoleglycerol phosphate) | C'-(3-Indolyl)-glycerol 3-phosphate + L-Serine -> Glyceraldehyde 3-phosphate + H2O + L-Tryptophan | cytosol | 4.2.1.20 | WP_017616913.1 and WP_051060636.1 | -
TRPS3: Tryptophan synthase (indoleglycerol phosphate) | C'-(3-Indolyl)-glycerol 3-phosphate -> Glyceraldehyde 3-phosphate + Indole | cytosol | 4.2.1.20 | WP_017616913.1 and WP_051060636.1 | -
TRPS2: Tryptophan synthase (indole) | Indole + L-Serine -> H2O + L-Tryptophan | cytosol | 4.2.1.20 | WP_017619446.1 or (WP_017616913.1 and WP_051060636.1) | -
PHETA1: Phenylalanine transaminase | 2-Oxoglutarate + L-Phenylalanine <-> L-Glutamate + Phenylpyruvate | cytosol | 2.6.1.9 | WP_017616731.1 or WP_017617950.1 or WP_017619751.1 or WP_026125794.1 or WP_083919882.1 | -
TYRTA: Tyrosine transaminase | 2-Oxoglutarate + L-Tyrosine <-> 3-(4-Hydroxyphenyl)pyruvate + L-Glutamate | cytosol | 2.6.1.1, 2.6.1.5, 2.6.1.57 | WP_017616731.1 or WP_017617950.1 or WP_017619751.1 or WP_026125794.1 | -
CHORM: Chorismate mutase | Chorismate -> Prephenate | cytosol | 5.4.99.5 | WP_017616949.1 or WP_083919683.1 | -
PPND: Prephenate dehydrogenase | NAD+ + Prephenate -> 3-(4-Hydroxyphenyl)pyruvate + CO2 + NADH | cytosol | 1.3.1.12 | WP_017619223.1 | -
PPNDH: Prephenate dehydratase | H+ + Prephenate -> CO2 + H2O + Phenylpyruvate | cytosol | 4.2.1.91 | WP_017616949.1 or WP_017621835.1 | -
INDPYRD: Indole 3 pyruvate decarboxylase | H+ + Indolepyruvate <-> CO2 + Indole 3 acetaldehyde | cytosol | 4.1.1.74 | WP_017617178.1 | -

Genes: WP_017617177.1, WP_017616949.1, WP_083919683.1, WP_017617003.1, WP_017617063.1, WP_017617352.1, WP_017619668.1, WP_017617001.1, WP_083919980.1, WP_017616615.1, WP_017616915.1, WP_017617178.1, WP_017616731.1, WP_017617950.1, WP_017619751.1, WP_026125794.1, WP_083919882.1, WP_017619223.1, WP_017621835.1, WP_017616929.1, WP_026125514.1, WP_017619160.1, WP_017617002.1, WP_017616913.1, WP_051060636.1, WP_017619446.1